Pathway: growth hormone signaling pathway
Species: Chlorocebus sabaeus
Database: Rat Genome Database Pathway Ontology annotations
Description: The growth hormone signaling pathway is an important regulator of postnatal development. However, despite many years of research, the molecular mechanisms underlying its many actions are incompletely understood. It is believed that its actions involve direct and indirect routes. An example of the latter is the role the pathway plays in stimulating the production of insulin-like growth factor.
Identifier: PW:0000562
Parent terms: is a peptide and protein hormone signaling pathway
Evidence codes: ISO sequence orthology

Genes annotated directly (2):
- GHR (growth hormone receptor): ISO PMID:11064147
- JAK2 (Janus kinase 2): ISO PMID:11064147
